Organism: Mycetohabitans endofungorum. Proteins placed by automatic annotation (unreviewed entries).

Member: acyl phosphate:glycerol-3-phosphate acyltransferase (EC 2.3.1.275). Genes: plsY (B0O95_1016, A0A2P5KE09)
  an acyl phosphate + sn-glycerol 3-phosphate = a 1-acyl-sn-glycero-3-phosphate + phosphate [RHEA:34075]
Member: phosphate acyltransferase (EC 2.3.1.274). Genes: plsX (B0O95_101240, A0A2P5KEM9)
  a fatty acyl-[ACP] + phosphate = an acyl phosphate + holo-[ACP] [RHEA:42292]

Pathway: phospholipid metabolism (lipid metabolism) in Mycetohabitans endofungorum.
